A KEGG organism pathway
Organism: Vibrio mimicus (Prokaryotes > Bacteria > other Gammaproteobacteria > Vibrio)
Derived from the reference map by orthology, which does not show that the pathway is active here.

## Interactions and regulation (reference wiring, genes placed by orthology)
- AL543_02805 [hlyA] activates Cl- by phosphorylation.

## Genes
- AL543_06040: hemagglutinin [K08604; EC 3.4.24.25]
- AL543_02805: hemolysin [K10948]

The pathway described above: Vibrio cholerae infection - Vibrio mimicus
KEGG pathway vmi05110
Class: Human Diseases > Infectious disease: bacterial

Cholera toxin (CTX) is one of the main virulence factors of Vibrio cholerae. Once secreted, CTX B-chain (CTXB) binds to ganglioside GM1 on the surface of the host's cells. After binding takes place, the entire CTX complex is carried from plasma membrane (PM) to endoplasmic reticulum (ER). In the ER, the A-chain (CTXA) is recognized by protein disulfide isomerase (PDI), unfolded, and delivered to the membrane where the membrane-associated ER-oxidase, Ero1, oxidizes PDI to release the CTXA into the protein-conducting channel, Sec61. CTXA is then retro-translocated to the cytosol and induces water and electrolyte secretion by increasing cAMP levels via adenylate cyclase (AC) to exert toxicity. Other than CTX, Vibrio cholerae generates several toxins that are perilous to eukaryotic cells. Zonula occludens toxin (ZOT) causes tight junction disruption through protein kinase C-dependent actin polymerization. RTX toxin (RtxA) causes actin depolymerization by covalently cross-linking actin monomers into dimers, trimers, and higher multimers. Vibrio cholerae cytolysin (VCC) is an important pore-forming toxin. The assembly of VCC anion channels in cells cause vacuolization and lysis.
